Organism: Arthrobotrys flagrans. Proteins placed by automatic annotation (unreviewed entries).

Sub-pathway: D-ribose 5-phosphate from D-ribulose 5-phosphate (non-oxidative stage)
Step 1 of 1: ribose-5-phosphate isomerase (EC 5.3.1.6). Genes: DFL_005801 (A0A436ZZ82)
  aldehydo-D-ribose 5-phosphate = D-ribulose 5-phosphate [RHEA:14657]

Sub-pathway: D-glyceraldehyde 3-phosphate and beta-D-fructose 6-phosphate from D-ribose 5-phosphate and D-xylulose 5-phosphate (non-oxidative stage)
Step 2 of 3: transaldolase (EC 2.2.1.2). Genes: DFL_006350 (A0A437A0I0)
  D-sedoheptulose 7-phosphate + D-glyceraldehyde 3-phosphate = D-erythrose 4-phosphate + beta-D-fructose 6-phosphate [RHEA:17053]

Sub-pathway: D-ribulose 5-phosphate from D-glucose 6-phosphate (oxidative stage)
Step 1 of 3: glucose-6-phosphate dehydrogenase (NADP(+)) (EC 1.1.1.49); glucose-6-phosphate dehydrogenase [NAD(P)(+)] (EC 1.1.1.363). Genes: DFL_007256 (A0A436ZV59)
  D-glucose 6-phosphate + NADP(+) = 6-phospho-D-glucono-1,5-lactone + NADPH + H(+) [RHEA:15841]
Step 2 of 3: 6-phosphogluconolactonase (EC 3.1.1.31). Genes: DFL_001911 (A0A437A9W3)
  6-phospho-D-glucono-1,5-lactone + H2O = 6-phospho-D-gluconate + H(+) [RHEA:12556]
Step 3 of 3: phosphogluconate dehydrogenase (NADP(+)-dependent, decarboxylating) (EC 1.1.1.44). Genes: DFL_004285 (A0A437A4B7)
  6-phospho-D-gluconate + NADP(+) = D-ribulose 5-phosphate + CO2 + NADPH [RHEA:10116]

Sub-pathway: D-xylulose 5-phosphate from D-ribulose 5-phosphate (non-oxidative stage)
Step 1 of 1: ribulose-phosphate 3-epimerase (EC 5.1.3.1). Genes: DFL_004135 (A0A437A414)
  D-ribulose 5-phosphate = D-xylulose 5-phosphate [RHEA:13677]

Pathway: pentose phosphate pathway (carbohydrate degradation) in Arthrobotrys flagrans.
